A KEGG organism pathway
Organism: Burkholderia territorii (Prokaryotes > Bacteria > Betaproteobacteria > Burkholderia)
The steps and any description are KEGG's general ones. This genome's genes are matched to them by orthology.

Genes
- WS51_03775: aspartate racemase [K01779; EC 5.1.1.13]

This pathway is Nonribosomal peptide structures - Burkholderia territorii.
KEGG pathway btei01054
Class: Metabolism > Metabolism of terpenoids and polyketides
